Pathway: Notch signaling pathway - Colius striatus (speckled mousebird)
KEGG pathway csti04330
Organism: Colius striatus (speckled mousebird) (Eukaryotes > Animals > Birds > other Telluraves)
The steps and any description are KEGG's general ones. This genome's genes are matched to them by orthology.
Class: Environmental Information Processing > Signal transduction

Interactions and regulation (reference wiring, genes placed by orthology):
Key: -> activation, -| inhibition, => induced expression, =| repressed expression, --- binding, -+- dissociation, ..> indirect effect, -/- lost interaction, ... state change.
LFNG/RFNG/MFNG -> NOTCH1/NOTCH2 (inhibition)
NOTCH1/NOTCH2 -> DTX3L/DTX2/104554351 [DTX]
NOTCH1/NOTCH2 is linked to RBPJ via Notch intracellular domain
RBPJ => 104561252 [HES5]/104561278 [HES5]; HEY2/HEY1
RBPJ --- SNW1
DLL1/DLL4 -> NOTCH1/NOTCH2
JAG1/JAG2 -> NOTCH1/NOTCH2 (inhibition)
ADAM17 -> NOTCH1/NOTCH2
NUMB -| NOTCH1/NOTCH2
ITCH -| NOTCH1/NOTCH2 (ubiquitination)
the complex of APH1A/104559866 [APH1] + PSEN1/PSEN2 + NCSTN -> NOTCH1/NOTCH2
the complex of EP300/CREBBP/KAT2B + MAML1 -> RBPJ
DVL1/DVL3 -| NOTCH1/NOTCH2
the complex of HDAC2/HDAC1 + CTBP1/104550783 [CTBP] -| RBPJ
the complex of HDAC2/HDAC1 + TLE1/104561327 [GRO] -| RBPJ
the complex of HDAC2/HDAC1 + CIRSR + NCOR2 -| RBPJ
ATXN1L -| RBPJ

Genes:
DLL1 (104554772): delta-like protein 1 [K06051]
DLL4 (104556312): delta-like protein 4 [K06051]
JAG1 (104555759): protein jagged-1 [K06052]
JAG2 (104561002): protein jagged-2 [K21635]
LFNG (104549475): beta-1,3-N-acetylglucosaminyltransferase lunatic fringe [K05948; EC 2.4.1.222]
RFNG (104550454): beta-1,3-N-acetylglucosaminyltransferase radical fringe [K05948; EC 2.4.1.222]
MFNG (104560035): beta-1,3-N-acetylglucosaminyltransferase manic fringe [K05948; EC 2.4.1.222]
NOTCH1 (104558593): LOW QUALITY PROTEIN: neurogenic locus notch homolog protein 1 [K02599]
NOTCH2 (104557521): neurogenic locus notch homolog protein 2 [K20994]
RBPJ (104560987): recombining binding protein suppressor of hairless [K06053]
104561252: transcription factor HES-5-like [K06055]
104561278: transcription factor HES-5-like [K06055]
HEY2 (104559091): hairy/enhancer-of-split related with YRPW motif protein 2 [K09091]
HEY1 (104563431): hairy/enhancer-of-split related with YRPW motif protein 1 [K09091]
DVL1 (104558691): segment polarity protein dishevelled homolog DVL-1 [K02353]
DVL3 (104560698): segment polarity protein dishevelled homolog DVL-3 [K02353]
NUMB (104559336): protein numb homolog [K06057]
ITCH (104550361): E3 ubiquitin-protein ligase Itchy homolog isoform X1 [K05632; EC 2.3.2.26]
DTX3L (104549540): E3 ubiquitin-protein ligase DTX3L [K06058; EC 2.3.2.27]
DTX2 (104551120): probable E3 ubiquitin-protein ligase DTX2 [K06058; EC 2.3.2.27]
104554351: E3 ubiquitin-protein ligase DTX4 [K06058; EC 2.3.2.27]
ADAM17 (104550091): disintegrin and metalloproteinase domain-containing protein 17 [K06059; EC 3.4.24.86]
PSEN1 (104556392): presenilin-1 isoform X1 [K04505; EC 3.4.23.-]
PSEN2 (104550545): presenilin-2 [K04522; EC 3.4.23.-]
NCSTN (104553717): nicastrin [K06171]
APH1A (104553076): gamma-secretase subunit APH-1A [K06172]
104559866: gamma-secretase subunit Aph-1b-like [K06172]
MAML1 (104557876): mastermind-like protein 1 [K06061]
EP300 (104561878): histone acetyltransferase p300 [K04498; EC 2.3.1.48]
CREBBP (104562549): CREB-binding protein [K04498; EC 2.3.1.48]
KAT2B (104550131): histone acetyltransferase KAT2B [K06062; EC 2.3.1.48]
SNW1 (104550134): SNW domain-containing protein 1 [K06063]
104550783: C-terminal-binding protein 2-like [K04496; EC 1.1.1.428]
CTBP1 (104559702): C-terminal-binding protein 1 isoform X1 [K04496; EC 1.1.1.428]
TLE1 (104558416): transducin-like enhancer protein 1 [K04497]
104561327: LOW QUALITY PROTEIN: transducin-like enhancer protein 4 [K04497]
NCOR2 (104557217): nuclear receptor corepressor 2-like [K06065]
CIRSR (104552508): LOW QUALITY PROTEIN: corepressor interacting with RBPJ 1 [K06066]
HDAC2 (104563195): histone deacetylase 2 [K06067; EC 3.5.1.98]
HDAC1 (104564094): histone deacetylase 1 [K06067; EC 3.5.1.98]
ATXN1L (104561848): ataxin-1-like [K23616]
